L-isoleucine biosynthesis in Myceligenerans xiligouense

Class: Amino-acid biosynthesis. Proteins placed by automatic annotation (unreviewed entries).

Sub-pathway: 2-oxobutanoate from pyruvate
Step 1 of 3: (R)-citramalate synthase (EC 2.3.3.21). Genes: EDD34_0881 (A0A3N4Z2R0)
  pyruvate + acetyl-CoA + H2O = (3R)-citramalate + CoA + H(+) [RHEA:19045]

Sub-pathway: L-isoleucine from 2-oxobutanoate
Step 1 of 4: acetolactate synthase (EC 2.2.1.6). Genes: EDD34_0867 (A0A3N4YLU1), EDD34_0868 (A0A3N4ZHE0)
  2 pyruvate + H(+) = (2S)-2-acetolactate + CO2 [RHEA:25249]
Step 2 of 4: ketol-acid reductoisomerase (NADP(+)) (EC 1.1.1.86); ketol-acid reductoisomerase [NAD(P)(+)] (EC 1.1.1.383). Genes: ilvC (EDD34_0869, A0A3N4YLG9)
  (2R)-2,3-dihydroxy-3-methylbutanoate + NADP(+) = (2S)-2-acetolactate + NADPH + H(+) [RHEA:22068]
  (2R,3R)-2,3-dihydroxy-3-methylpentanoate + NADP(+) = (S)-2-ethyl-2-hydroxy-3-oxobutanoate + NADPH + H(+) [RHEA:13493]
Step 3 of 4: dihydroxy-acid dehydratase (EC 4.2.1.9). Genes: ilvD (EDD34_0854, A0A3N4ZK17), ilvD (EDD34_1559, A0A3N4ZLZ7)
  (2R,3R)-2,3-dihydroxy-3-methylpentanoate = (S)-3-methyl-2-oxopentanoate + H2O [RHEA:27694]
  (2R)-2,3-dihydroxy-3-methylbutanoate = 3-methyl-2-oxobutanoate + H2O [RHEA:24809]
Step 4 of 4: branched-chain-amino-acid transaminase (EC 2.6.1.42). Genes: EDD34_0873 (A0A3N4YP83)
  L-leucine + 2-oxoglutarate = 4-methyl-2-oxopentanoate + L-glutamate [RHEA:18321]
  L-valine + 2-oxoglutarate = 3-methyl-2-oxobutanoate + L-glutamate [RHEA:24813]
  L-isoleucine + 2-oxoglutarate = (S)-3-methyl-2-oxopentanoate + L-glutamate [RHEA:24801]
